FMN biosynthesis in Cristinia sonorae

Class: Cofactor biosynthesis. Proteins placed by automatic annotation (unreviewed entries).

Other members. Genes: BXZ70DRAFT_427657 (A0A8K0UWU1)
